MapMan bin: Cell division > mitochondrion/peroxisome binary fission > peroxisome fission > peroxisomal fission factor (PEX11)
Species: Oryza sativa Japonica Group
Database: MapMan bin assignment (MapMan store resource 541)
Identifier: 13.6.6.1
Parent bin: Cell division > mitochondrion/peroxisome binary fission > peroxisome fission

Genes assigned to this bin (5):
- LOC4331408 (peroxisomal membrane protein 11-1-like)
- LOC4339973 (peroxisomal membrane protein 11-5-like)
- LOC4336511 (peroxisomal membrane protein 11-4-like)
- LOC4332579 (peroxisomal membrane protein 11-3-like)
- LOC9267541 (peroxisomal membrane protein 11-2)
